Methanogenesis from CO(2) in Methanolobus zinderi

Class: One-carbon metabolism. Proteins placed by automatic annotation (unreviewed entries).

Sub-pathway: 5,10-methenyl-5,6,7,8-tetrahydromethanopterin from CO(2)
Step 1 of 3: formylmethanofuran dehydrogenase (EC 1.2.7.12). Genes: HWN40_08865 (A0A7D5I5L1)
  N-formylmethanofuran + 2 oxidized [2Fe-2S]-[ferredoxin] + H2O = methanofuran + 2 reduced [2Fe-2S]-[ferredoxin] + CO2 + H(+) [RHEA:19841]
Step 2 of 3: formylmethanofuran--tetrahydromethanopterin N-formyltransferase (EC 2.3.1.101). Genes: fhcD (HWN40_01035, A0A7D5E5F3)
  N-formylmethanofuran + 5,6,7,8-tetrahydromethanopterin + H(+) = N(5)-formyl-5,6,7,8-tetrahydromethanopterin + methanofuran [RHEA:18061]
Step 3 of 3: methenyltetrahydromethanopterin cyclohydrolase (EC 3.5.4.27). Genes: mch (HWN40_06075, A0A7D5I4M7)
  5,10-methenyl-5,6,7,8-tetrahydromethanopterin + H2O = N(5)-formyl-5,6,7,8-tetrahydromethanopterin + H(+) [RHEA:19053]

Sub-pathway: 5,10-methylene-5,6,7,8-tetrahydromethanopterin from 5,10-methenyl-5,6,7,8-tetrahydromethanopterin (coenzyme F420 route)
Step 1 of 1: methylenetetrahydromethanopterin dehydrogenase (EC 1.5.98.1). Genes: mtd (HWN40_01520, A0A7D5E6J4)
  5,10-methylenetetrahydromethanopterin + oxidized coenzyme F420-(gamma-L-Glu)(n) + 2 H(+) = 5,10-methenyl-5,6,7,8-tetrahydromethanopterin + reduced coenzyme F420-(gamma-L-Glu)(n) [RHEA:16721]

Sub-pathway: methyl-coenzyme M from 5,10-methylene-5,6,7,8-tetrahydromethanopterin
Step 1 of 2: 5,10-methylenetetrahydromethanopterin reductase (EC 1.5.98.2). Genes: mer (HWN40_11975, A0A7D5EFS1)
  5-methyl-5,6,7,8-tetrahydromethanopterin + oxidized coenzyme F420-(gamma-L-Glu)(n) + H(+) = 5,10-methylenetetrahydromethanopterin + reduced coenzyme F420-(gamma-L-Glu)(n) [RHEA:21144]
Step 2 of 2: tetrahydromethanopterin S-methyltransferase (EC 7.2.1.4). Genes: mtrG (HWN40_11290, A0A7D5E988), mtrE (HWN40_11260, A0A7D5I1R3), mtrB (HWN40_11275, A0A7D5I591), mtrA (HWN40_11280, A0A7D5ICI4), mtrC (HWN40_11270, A0A7D5IQS2), mtrD (HWN40_11265, A0A7D5IQZ2), mtrF (HWN40_11285, A0A7D5J9V6)
  5-methyl-5,6,7,8-tetrahydromethanopterin + coenzyme M + 2 Na(+)(in) = 5,6,7,8-tetrahydromethanopterin + methyl-coenzyme M + 2 Na(+)(out) [RHEA:53492]
